AGORA2 Paenibacillus ihuae GD6: Sulfur metabolism
Organism: Paenibacillus ihuae GD6
3 reactions and 9 genes.
Reactions are grouped by the subsystem they have in other AGORA2 strains.

1. sulfite reductase (NADPH2) (SULR), EC 1.8.2.2
   3 Water + Hydrogen sulfide + 3 Nicotinamide adenine dinucleotide phosphate ⇌ 5 proton + 3 Nicotinamide adenine dinucleotide phosphate - reduced + Sulfite  (cytoplasm)
   Genes: AQR02_RS15425 and AQR02_RS15430
   MetaNetX MNXR84247

2. AMP,sulfite:thioredoxin-disulfide oxidoreductase(adenosine-5-phosphosulfate-forming) (PAAMOR), EC 1.8.4.10
   Water + Phosphoadenosine phosphosulfate + Reduced thioredoxin → AMP + 2 proton + hydrogenphosphate + Sulfite + Oxidized thioredoxin  (cytoplasm)
   Genes: AQR02_RS30270 and AQR02_RS30270
   MetaNetX MNXR81713

3. Thioredoxin reductase (EC 1.8.1.9) (TRDRr)
   proton + Nicotinamide adenine dinucleotide phosphate - reduced + Oxidized thioredoxin ⇌ Nicotinamide adenine dinucleotide phosphate + Reduced thioredoxin  (cytoplasm)
   Genes: AQR02_RS13370 or AQR02_RS26770 or AQR02_RS26665 or AQR02_RS27145 or AQR02_RS23920 or AQR02_RS24710
   MetaNetX MNXR84310